A KEGG organism pathway
Organism: Mesorhizobium mediterraneum (Prokaryotes > Bacteria > Alphaproteobacteria > Mesorhizobium)
Derived from the reference map by orthology, which does not show that the pathway is active here.

[Reactions]
  Palmitoyl-CoA => Hexadecanoic acid. Palmitoyl-CoA + H2O <=> CoA + Hexadecanoic acid (R01274, EC 3.1.2.2, 3.1.2.20, 3.1.2.-). Catalysed by acyl-CoA thioesterase I: LRP31_04325; acyl-CoA thioesterase II: tesB (LRP31_04640); acyl-CoA thioesterase: LRP31_13040.

The pathway described above: Biosynthesis of unsaturated fatty acids - Mesorhizobium mediterraneum
KEGG pathway mmei01040
Class: Metabolism > Lipid metabolism
